L-arabinose degradation via L-ribulose in Amantichitinum ursilacus

Class: Carbohydrate degradation. Proteins placed by automatic annotation (unreviewed entries).

Sub-pathway: D-xylulose 5-phosphate from L-arabinose (bacterial route)
Step 1 of 3: L-arabinose isomerase (EC 5.3.1.4). Genes: araA (WG78_07095, A0A0N1JT61)
  beta-L-arabinopyranose = L-ribulose [RHEA:14821]
Step 2 of 3: ribulokinase (EC 2.7.1.16). Genes: araB_1 (WG78_07085, A0A0N0XJP7)
  L-ribulose + ATP = L-ribulose 5-phosphate + ADP + H(+) [RHEA:22072]
  D-ribulose + ATP = D-ribulose 5-phosphate + ADP + H(+) [RHEA:17601]
